# Fructose and mannose metabolism - Cytobacillus spongiae
KEGG pathway cspg00051
Organism: Cytobacillus spongiae (Prokaryotes > Bacteria > Bacilli > Cytobacillus)
Derived from the reference map by orthology, which does not show that the pathway is active here.
Class: Metabolism > Carbohydrate metabolism

Reactions
D-Fructose 6-phosphate => D-Fructose 1,6-bisphosphate. ATP + D-Fructose 6-phosphate <=> ADP + D-Fructose 1,6-bisphosphate (R00756, EC 2.7.1.11). Catalysed by 6-phosphofructokinase 1: pfkA (LS684_16065).
D-Fructose 1,6-bisphosphate => D-Fructose 6-phosphate. D-Fructose 1,6-bisphosphate + H2O <=> D-Fructose 6-phosphate + Orthophosphate (R00762, EC 3.1.3.11). Catalysed by fructose-1,6-bisphosphatase II: glpX (LS684_17535), glpX (LS684_19405).
D-Fructose 1,6-bisphosphate <=> D-Glyceraldehyde 3-phosphate. D-Fructose 1,6-bisphosphate <=> Glycerone phosphate + D-Glyceraldehyde 3-phosphate (R01068, EC 4.1.2.13). Catalysed by fructose-bisphosphate aldolase, class II: LS684_19420.
D-Glyceraldehyde 3-phosphate <=> Glycerone phosphate (R01015, EC 5.3.1.1). Catalysed by triosephosphate isomerase (TIM): tpiA (LS684_18250).
D-Fructose 1-phosphate <=> Glycerone phosphate + D-Glyceraldehyde (R02568, EC 4.1.2.13). Catalysed by fructose-bisphosphate aldolase, class II: LS684_19420.
D-Fructose 1-phosphate => D-Fructose 1,6-bisphosphate. ATP + D-Fructose 1-phosphate <=> ADP + D-Fructose 1,6-bisphosphate (R13203, EC 2.7.1.56). Catalysed by 1-phosphofructokinase: pfkB (LS684_11910).
D-Fructose => D-Fructose 1-phosphate. Protein N(pi)-phospho-L-histidine + D-Fructose <=> Protein histidine + D-Fructose 1-phosphate (R03232, EC 2.7.1.202). Catalysed by fructose PTS system EIIBC or EIIC component: LS684_11905.
L-Fuculose 1-phosphate => (S)-Lactaldehyde + Glycerone phosphate. L-Fuculose 1-phosphate <=> Glycerone phosphate + (S)-Lactaldehyde (R02262, EC 4.1.2.17). Catalysed by L-fuculose-phosphate aldolase: LS684_18075.
D-Allose 6-phosphate <=> D-Allulose 6-phosphate (R09030, EC 5.3.1.6). Catalysed by ribose 5-phosphate isomerase B: rpiB (LS684_19340).

Compounds on the reference map, across all species
D-Fructose 6-phosphate; D-Fructose; GDP-mannose; Glycerone phosphate; D-Glyceraldehyde 3-phosphate; D-Mannose; (S)-Lactate; L-Sorbose; alpha-D-Glucose; D-Mannose 6-phosphate; GDP-L-fucose; D-Fructose 1,6-bisphosphate; Mannitol; (S)-Lactaldehyde; Mannan; L-Rhamnose; D-Glyceraldehyde; D-Mannose 1-phosphate; D-Mannitol 1-phosphate; beta-D-Fructose 2,6-bisphosphate; D-Sorbitol; L-Rhamnulose; GDP-D-mannuronate; L-Fucose; D-Fructose 1-phosphate; Sorbitol 6-phosphate; L-Fuculose 1-phosphate; L-Rhamnulose 1-phosphate; GDP-4-dehydro-6-deoxy-D-mannose; Fructan; D-Allose; L-Fuconate; L-Fuculose; (Alginate)n; L-Rhamnonate; L-Rhamnofuranose; 1,4-beta-D-Mannan; Sorbose 1-phosphate; D-Allose 6-phosphate; GDP-6-deoxy-D-talose; L-Fucose 1-phosphate; L-Rhamnono-1,4-lactone; GDP-6-deoxy-D-mannose; beta-D-Fructose 2-phosphate; 2-Dehydro-3-deoxy-L-fuconate; 2-Dehydro-3-deoxy-L-rhamnonate; (beta-D-Mannuronate)n; Oligouronide with 4-deoxy-alpha-L-erythro-hex-4-enopyranuronosyl group; ADP-mannose; 2-(alpha-D-Mannosyl)-3-phosphoglycerate; 2-O-(alpha-D-Mannosyl)-D-glycerate; L-Fucono-1,5-lactone; D-Allulose 6-phosphate; 2,4-Diketo-3-deoxy-L-fuconate; beta-L-Fucopyranose

Related pathways
Glycolysis / Gluconeogenesis; Galactose metabolism; Ascorbate and aldarate metabolism; Amino sugar and nucleotide sugar metabolism; Pyruvate metabolism
